Pathway: Acarbose and validamycin biosynthesis - Bacillus pacificus
KEGG pathway bpac00525
Organism: Bacillus pacificus (Prokaryotes > Bacteria > Bacilli > Bacillus)
The steps and any description are KEGG's general ones. This genome's genes are matched to them by orthology.
Only part of this genome's gene assignments is listed here.
Class: Metabolism > Biosynthesis of other secondary metabolites

Reactions:
* D-Glucose 1-phosphate => dTDP-glucose. dTTP + D-Glucose 1-phosphate <=> Diphosphate + dTDP-glucose (R02328, EC 2.7.7.24). Catalysed by glucose-1-phosphate thymidylyltransferase: LMD38_20320.
* dTDP-glucose => dTDP-4-oxo-6-deoxy-D-glucose. dTDP-glucose <=> dTDP-4-oxo-6-deoxy-D-glucose + H2O (R06513, EC 4.2.1.46). Catalysed by dTDP-glucose 4,6-dehydratase: rfbB (LMD38_20310).
